Biosynthesis of various plant secondary metabolites - Limnobaculum zhutongyuii
KEGG pathway prag00999
Organism: Limnobaculum zhutongyuii (Prokaryotes > Bacteria > Enterobacteria > Limnobaculum)
The steps and any description are KEGG's general ones. This genome's genes are matched to them by orthology.
Class: Metabolism > Biosynthesis of other secondary metabolites

[Reactions]
- L-Methionine => S-Adenosyl-L-methionine. Orthophosphate + Diphosphate + S-Adenosyl-L-methionine <=> ATP + L-Methionine + H2O (R00177, EC 2.5.1.6). Catalysed by S-adenosylmethionine synthetase: metK (EKN56_02765).
- 3-Dehydroshikimate => 3,5-Dehydroshikimate. 3-Dehydroshikimate + NADP+ <=> 3,5-Dehydroshikimate + NADPH + H+ (R12885, EC 1.1.1.25). Catalysed by shikimate dehydrogenase: EKN56_18380.
